Glycolysis in Azorhizobium caulinodans ORS 571

Genome GCF_000010525.1 (Alphaproteobacteria); 11 of 18 orthologous groups present.

- Glk, Glucokinase (COG0837; EC 2.7.1.2): AZC_RS23560 (WP_012173118.1, 313 aa)
  D-glucose + ATP = D-glucose 6-phosphate + ADP + H(+)
- Pgi, Glucose-6-phosphate isomerase (COG0166; EC 5.3.1.9): AZC_RS18710 (WP_012172154.1, 560 aa)
  alpha-D-glucose 6-phosphate = beta-D-fructose 6-phosphate
- OxdD, Oxalate decarboxylase/archaeal phosphoglucose isomerase (COG2140; EC 5.3.1.9): AZC_RS06940 (WP_043879018.1, 377 aa)
  alpha-D-glucose 6-phosphate = beta-D-fructose 6-phosphate
- RbsK, 6-phosphofructokinase, ribokinase family (COG0524; EC 2.7.1.11): AZC_RS02845 (WP_043878826.1, 307 aa), AZC_RS05000 (WP_012169507.1, 333 aa)
  beta-D-fructose 6-phosphate + ATP = beta-D-fructose 1,6-bisphosphate + ADP + H(+)
- Fba1, Fructose bisphosphate aldolase, class I (COG3588; EC 4.1.2.13): AZC_RS02545 (WP_012169032.1, 341 aa)
  beta-D-fructose 1,6-bisphosphate = D-glyceraldehyde 3-phosphate + dihydroxyacetone phosphate
- TpiA, Triosephosphate isomerase (COG0149; EC 5.3.1.1): AZC_RS11445 (WP_043879251.1, 251 aa)
  D-glyceraldehyde 3-phosphate = dihydroxyacetone phosphate
- GapA, Glyceraldehyde-3-phosphate dehydrogenase (COG0057; EC 1.2.1.12): AZC_RS02555 (WP_012169034.1, 335 aa)
  D-glyceraldehyde 3-phosphate + phosphate + NAD(+) = (2R)-3-phospho-glyceroyl phosphate + NADH + H(+)
- Pgk, 3-phosphoglycerate kinase (COG0126; EC 2.7.2.3): AZC_RS02550 (WP_012169033.1, 396 aa)
  (2R)-3-phosphoglycerate + ATP = (2R)-3-phospho-glyceroyl phosphate + ADP
- GpmA, Phosphoglycerate mutase, BPG-dependent (COG0588; EC 5.4.2.11): AZC_RS00785 (WP_012168687.1, 206 aa)
  (2R)-2-phosphoglycerate = (2R)-3-phosphoglycerate
- Eno, Enolase (COG0148; EC 4.2.1.11): AZC_RS15795 (WP_012171585.1, 427 aa)
  (2R)-2-phosphoglycerate = phosphoenolpyruvate + H2O
- PykF, Pyruvate kinase (COG0469; EC 2.7.1.40): AZC_RS07235 (WP_012169933.1, 475 aa), AZC_RS17950 (WP_012172014.1, 491 aa)
  pyruvate + ATP = phosphoenolpyruvate + ADP + H(+)
Not found in this genome: Hxk (COG5026), PfkA (COG0205), Pfk2 (COG4809), Fba (COG0191), FbaB (COG1830), GpmI (COG0696), ApgM (COG3635)
